Organism: Vibrio quintilis. Proteins placed by automatic annotation (unreviewed entries).

Sub-pathway: prephenate from chorismate
Step 1 of 1: chorismate mutase (EC 5.4.99.5); prephenate dehydrogenase (EC 1.3.1.12). Genes: tyrA (VQ7734_00958, A0A1M7YRH7)
  chorismate = prephenate [RHEA:13897]
  prephenate + NAD(+) = 3-(4-hydroxyphenyl)pyruvate + CO2 + NADH [RHEA:13869]
Step 1 of 1: chorismate mutase (EC 5.4.99.5); prephenate dehydratase (EC 4.2.1.51). Genes: pheA (VQ7734_00952, A0A1M7YRJ9)
  chorismate = prephenate [RHEA:13897]
  prephenate + H(+) = 3-phenylpyruvate + CO2 + H2O [RHEA:21648]

Not placed at a step:
Other members. Genes: pheA2 (VQ7734_04037, A0A1M7Z0R9)

Pathway: prephenate biosynthesis (metabolic intermediate biosynthesis) in Vibrio quintilis.
